Path2Models BMID000000141917: Terpenoid backbone biosynthesis
Organism: Thermoanaerobacter sp. (strain X514)
17 reactions and 21 genes.
The model assigns no subsystems; reactions are grouped by the KEGG pathway of their KEGG reaction, so a group may be only a fragment of its pathway. Arrows are two-way because the pipeline did not curate directions.

1. 1-Deoxy-D-xylulose-5-phosphate pyruvate-lyase (carboxylating), EC 2.2.1.7
   H(+) + pyruvate + D-glyceraldehyde 3-phosphate ⇌ CO(2) + 1-deoxy-D-xylulose 5-phosphate(2-)  (intracellular)
   Genes: Teth514_1540 or MetaCyc_GHCK_1579_MONOMER
   KEGG R05636

2. 1-Deoxy-D-xylulose-5-phosphate isomeroreductase, EC 1.1.1.267
   H(+) + NADPH + 1-deoxy-D-xylulose 5-phosphate(2-) ⇌ 2-C-methyl-D-erythritol 4-phosphate(2-) + NADP(+)  (intracellular)
   Genes: Teth514_1654 or MetaCyc_GHCK_1693_MONOMER
   KEGG R05688

3. CTP: 2-C-Methyl-D-erythritol 4-phosphate cytidylyltransferase, EC 2.7.7.60
   H(+) + diphosphate(3-) + 4-CDP-2-C-methyl-D-erythritol(2-) ⇌ H(+) + 2-C-methyl-D-erythritol 4-phosphate(2-) + CTP(3-)  (intracellular)
   Genes: Teth514_0839 or MetaCyc_GHCK_862_MONOMER
   KEGG R05633

4. dimethyallyl diphosphate:NADP+ oxidoreductase, EC 1.17.1.2
   Dimethylallyl diphosphate + H2O + NADP(+) ⇌ H(+) + NADPH + 1-hydroxy-2-methyl-2-(E)-butenyl 4-diphosphate  (intracellular)
   Genes: Teth514_1606 or MetaCyc_GHCK_1645_MONOMER
   KEGG R07219

5. (E)-4-hydroxy-3-methylbut-2-en-1-yl-diphosphate:oxidized ferredoxin oxidoreductase (hydrating), EC 1.17.7.1
   H(+) + 2-C-methyl-D-erythritol 2,4-cyclic diphosphate(2-) + 2 reduced ferredoxin ⇌ 2 oxidized ferredoxin + H2O + 1-hydroxy-2-methyl-2-(E)-butenyl 4-diphosphate  (intracellular)
   Genes: Teth514_1652 or MetaCyc_GHCK_1691_MONOMER
   KEGG R08689

6. R08210, EC 1.17.1.2
   Dimethylallyl diphosphate + H2O + NAD(+) ⇌ H(+) + NADH(2-) + 1-hydroxy-2-methyl-2-(E)-butenyl 4-diphosphate  (intracellular)
   Genes: Teth514_1606
   KEGG R08210

7. isopentenyl-diphosphate:NAD(P)+ oxidoreductase, EC 1.17.1.2
   H2O + NADP(+) + Isopentenyl diphosphate ⇌ H(+) + NADPH + 1-hydroxy-2-methyl-2-(E)-butenyl 4-diphosphate  (intracellular)
   Genes: Teth514_1606 or MetaCyc_GHCK_1645_MONOMER
   KEGG R05884

8. isopentenyl-diphosphate:NAD+ oxidoreductase, EC 1.17.1.2
   H2O + NAD(+) + Isopentenyl diphosphate ⇌ H(+) + NADH(2-) + 1-hydroxy-2-methyl-2-(E)-butenyl 4-diphosphate  (intracellular)
   Genes: Teth514_1606
   KEGG R08209

9. ATP:4-(Cytidine 5'-diphospho)-2-C-methyl-D-erythritol 2-phosphotransferase, EC 2.7.1.148
   H(+) + 4-CDP-2-C-methyl-D-erythritol 2-phosphate + ADP ⇌ 4-CDP-2-C-methyl-D-erythritol(2-) + ATP  (intracellular)
   Genes: Teth514_0599 or MetaCyc_GHCK_618_MONOMER
   KEGG R05634

10. 2-Phospho-4-(cytidine 5'-diphospho)-2-C-methyl-D-erythritol CMP-lyase (cyclizing), EC 4.6.1.12
   4-CDP-2-C-methyl-D-erythritol 2-phosphate ⇌ 2-C-methyl-D-erythritol 2,4-cyclic diphosphate(2-) + CMP  (intracellular)
   Genes: Teth514_0841 or MetaCyc_GHCK_864_MONOMER
   KEGG R05637

11. CAAX protease, EC 3.4.22.-, 3.4.24.84
   H2O + S-Farnesyl protein ⇌ a peptide + Protein C-terminal S-farnesyl-L-cysteine  (intracellular)
   Genes: Teth514_1403
   KEGG R09845

12. Isopentenyl-diphosphate delta3-delta2-isomerase, EC 5.3.3.2
   Dimethylallyl diphosphate ⇌ Isopentenyl diphosphate  (intracellular)
   KEGG R01123

13. GPPSYN-RXN, EC 2.5.1.1, 2.5.1.10, 2.5.1.29
   Dimethylallyl diphosphate + Isopentenyl diphosphate ⇌ Geranyl diphosphate + diphosphate(3-)  (intracellular)
   Genes: Teth514_1538
   KEGG R01658

14. Geranyl-diphosphate:isopentenyl-diphosphate geranyltrans-transferase, EC 2.5.1.1, 2.5.1.10, 2.5.1.29
   Geranyl diphosphate + Isopentenyl diphosphate ⇌ diphosphate(3-) + Farnesyl diphosphate  (intracellular)
   Genes: Teth514_1538
   KEGG R02003

15. (2E,6E)-farnesyl-diphosphate:isopentenyl-diphosphate cistransferase (adding 8 isopentenyl units), EC 2.5.1.31
   Farnesyl diphosphate + 8 Isopentenyl diphosphate ⇌ 8 diphosphate(3-) + Undecaprenyl diphosphate  (intracellular)
   Genes: Teth514_1656 or MetaCyc_GHCK_1695_MONOMER
   KEGG R06447

16. trans,trans-Farnesyl-diphosphate:isopentenyl-diphosphate farnesyltranstransferase, EC 2.5.1.29
   Farnesyl diphosphate + Isopentenyl diphosphate ⇌ diphosphate(3-) + Geranylgeranyl diphosphate  (intracellular)
   Genes: Teth514_1538
   KEGG R02061

17. (2E,6E)-farnesyl-diphosphate:isopentenyl-diphosphate farnesyltranstransferase (adding 4 isopentenyl units), EC 2.5.1.30
   Farnesyl diphosphate + 4 Isopentenyl diphosphate ⇌ 4 diphosphate(3-) + all-trans-Heptaprenyl diphosphate  (intracellular)
   Genes: Teth514_0671 or Teth514_0672 or MetaCyc_GHCK_690_MONOMER
   KEGG R09247

Genes: Teth514_1540, MetaCyc_GHCK_1579_MONOMER, Teth514_1654, MetaCyc_GHCK_1693_MONOMER, Teth514_0839, MetaCyc_GHCK_862_MONOMER, Teth514_0599, MetaCyc_GHCK_618_MONOMER, Teth514_0841, MetaCyc_GHCK_864_MONOMER, Teth514_1652, MetaCyc_GHCK_1691_MONOMER, Teth514_1606, MetaCyc_GHCK_1645_MONOMER, Teth514_1538, Teth514_1656, MetaCyc_GHCK_1695_MONOMER, Teth514_0671, Teth514_0672, MetaCyc_GHCK_690_MONOMER, Teth514_1403